# Pantothenate and CoA biosynthesis - Burkholderia aenigmatica
KEGG pathway baen00770
Organism: Burkholderia aenigmatica (Prokaryotes > Bacteria > Betaproteobacteria > Burkholderia)
The steps and any description are KEGG's general ones. This genome's genes are matched to them by orthology.
Class: Metabolism > Metabolism of cofactors and vitamins

Pantothenate biosynthesis, valine/L-aspartate => pantothenate (module M00119, complete in this genome):
1. L-Valine <=> 3-Methyl-2-oxobutanoic acid. L-Valine + 2-Oxoglutarate <=> 3-Methyl-2-oxobutanoic acid + L-Glutamate (R01214, EC 2.6.1.42). Catalysed by branched-chain amino acid aminotransferase: L3V59_15110.
2. 3-Methyl-2-oxobutanoic acid => 2-Dehydropantoate. 5,10-Methylenetetrahydrofolate + 3-Methyl-2-oxobutanoic acid + H2O <=> Tetrahydrofolate + 2-Dehydropantoate (R01226, EC 2.1.2.11). Catalysed by 3-methyl-2-oxobutanoate hydroxymethyltransferase: panB (L3V59_31640), panB (L3V59_03635).
3. 2-Dehydropantoate <=> (R)-Pantoate. (R)-Pantoate + NADP+ <=> 2-Dehydropantoate + NADPH + H+ (R02472, EC 1.1.1.169). Catalysed by 2-dehydropantoate 2-reductase: L3V59_11000, L3V59_14855, panE (L3V59_24490).
4. New starting compound: L-Aspartate => beta-Alanine. L-Aspartate <=> beta-Alanine + CO2 (R00489, EC 4.1.1.11). Catalysed by aspartate 1-decarboxylase: L3V59_14150.
5. (R)-Pantoate + beta-Alanine => Pantothenate. ATP + (R)-Pantoate + beta-Alanine <=> AMP + Diphosphate + Pantothenate (R02473, EC 6.3.2.1). Catalysed by pantoate--beta-alanine ligase: panC (L3V59_14145).

Coenzyme A biosynthesis, pantothenate => CoA (module M00120, complete in this genome):
1. Pantothenate => D-4'-Phosphopantothenate. ATP + Pantothenate <=> ADP + D-4'-Phosphopantothenate (R03018, EC 2.7.1.33). Catalysed by type III pantothenate kinase: L3V59_16660.
2. D-4'-Phosphopantothenate => (R)-4'-Phosphopantothenoyl-L-cysteine. CTP + D-4'-Phosphopantothenate + L-Cysteine <=> CMP + Diphosphate + (R)-4'-Phosphopantothenoyl-L-cysteine (R04231, EC 6.3.2.5). Catalysed by phosphopantothenoylcysteine decarboxylase / phosphopantothenate---cysteine ligase: coaBC (L3V59_14525).
3. (R)-4'-Phosphopantothenoyl-L-cysteine => Pantetheine 4'-phosphate. (R)-4'-Phosphopantothenoyl-L-cysteine <=> Pantetheine 4'-phosphate + CO2 (R03269, EC 4.1.1.36). Catalysed by phosphopantothenoylcysteine decarboxylase / phosphopantothenate---cysteine ligase: coaBC.
4. Pantetheine 4'-phosphate <=> Dephospho-CoA. ATP + Pantetheine 4'-phosphate <=> Diphosphate + Dephospho-CoA (R03035, EC 2.7.7.3). Catalysed by pantetheine-phosphate adenylyltransferase: coaD (L3V59_16145).
5. Dephospho-CoA => CoA. ATP + Dephospho-CoA <=> ADP + CoA (R00130, EC 2.7.1.24). Catalysed by dephospho-CoA kinase: coaE (L3V59_02680).

Pyrimidine degradation, uracil => beta-alanine, thymine => 3-aminoisobutanoate (module M00046, complete in this genome):
1. Uracil <=> 5,6-Dihydrouracil. 5,6-Dihydrouracil + NAD+ <=> Uracil + NADH + H+ (R00977, EC 1.3.1.1). Catalysed by dihydropyrimidine dehydrogenase (NAD+) subunit PreT: L3V59_38030; dihydropyrimidine dehydrogenase (NAD+) subunit PreA: preA (L3V59_38025).
2. 5,6-Dihydrouracil => 3-Ureidopropionate. 5,6-Dihydrouracil + H2O <=> 3-Ureidopropionate (R02269, EC 3.5.2.2). Catalysed by dihydropyrimidinase: hydA (L3V59_38015), hydA (L3V59_29070).
3. 3-Ureidopropionate => beta-Alanine. 3-Ureidopropionate + H2O <=> beta-Alanine + CO2 + Ammonia (R00905, EC 3.5.1.6). Catalysed by beta-ureidopropionase / N-carbamoyl-L-amino-acid hydrolase: L3V59_32560, L3V59_38035, L3V59_39230, L3V59_19095, L3V59_26595, L3V59_06740.
4. New starting compound: Thymine => (R)-5,6-Dihydrothymine. (R)-5,6-Dihydrothymine + NAD+ <=> Thymine + NADH + H+ (R11026, EC 1.3.1.1). Catalysed by dihydropyrimidine dehydrogenase (NAD+) subunit PreT: L3V59_38030; dihydropyrimidine dehydrogenase (NAD+) subunit PreA: preA.
5. (R)-5,6-Dihydrothymine => (R)-3-Ureidoisobutyrate. (R)-5,6-Dihydrothymine + H2O <=> (R)-3-Ureidoisobutyrate (R03055, EC 3.5.2.2). Catalysed by dihydropyrimidinase: hydA.
6. (R)-3-Ureidoisobutyrate => (R)-3-Amino-2-methylpropanoate. (R)-3-Ureidoisobutyrate + H2O <=> (R)-3-Amino-2-methylpropanoate + CO2 + Ammonia (R04666, EC 3.5.1.6). Catalysed by beta-ureidopropionase / N-carbamoyl-L-amino-acid hydrolase: L3V59_32560, L3V59_38035, L3V59_39230, L3V59_19095, L3V59_26595, L3V59_06740.

Further reactions:
3-Aminopropanal => beta-Alanine. 3-Aminopropanal + NAD+ + H2O <=> beta-Alanine + NADH + H+ (R00904, EC 1.2.1.3). Catalysed by aldehyde dehydrogenase (NAD+): L3V59_38740, L3V59_39195, L3V59_09940, L3V59_14025, L3V59_37475.
CoA + Apo-[acyl-carrier protein] => Acyl-carrier protein + Adenosine 3',5'-bisphosphate. CoA + Apo-[acyl-carrier protein] <=> Adenosine 3',5'-bisphosphate + Acyl-carrier protein (R01625, EC 2.7.8.7, 2.7.8.-). Catalysed by holo-[acyl-carrier protein] synthase: acpS (L3V59_05665); 4'-phosphopantetheinyl transferase: L3V59_12445.
Pyruvate => (S)-2-Acetolactate. (S)-2-Acetolactate + CO2 <=> 2 Pyruvate (R00226, EC 2.2.1.6). Catalysed by acetolactate synthase I/II/III large subunit: L3V59_33875, L3V59_00730, L3V59_13265, L3V59_18880, L3V59_23490; acetolactate synthase I/III small subunit: ilvN (L3V59_13260).
(S)-2-Acetolactate => (R)-2,3-Dihydroxy-3-methylbutanoate. (R)-2,3-Dihydroxy-3-methylbutanoate + NADP+ <=> (S)-2-Acetolactate + NADPH + H+ (R04439, EC 1.1.1.86). Catalysed by ketol-acid reductoisomerase: ilvC (L3V59_13255).
(R)-2,3-Dihydroxy-3-methylbutanoate => 3-Methyl-2-oxobutanoic acid. (R)-2,3-Dihydroxy-3-methylbutanoate <=> 3-Methyl-2-oxobutanoic acid + H2O (R04441, EC 4.2.1.9). Catalysed by dihydroxy-acid dehydratase: ilvD (L3V59_14255), ilvD (L3V59_19310).
Pantetheine => Pantetheine 4'-phosphate. ATP + Pantetheine <=> ADP + Pantetheine 4'-phosphate (R02971, EC 2.7.1.33). Catalysed by type III pantothenate kinase: L3V59_16660.
N-((R)-Pantothenoyl)-L-cysteine => (R)-4'-Phosphopantothenoyl-L-cysteine. ATP + N-((R)-Pantothenoyl)-L-cysteine <=> ADP + (R)-4'-Phosphopantothenoyl-L-cysteine (R04391, EC 2.7.1.33). Catalysed by type III pantothenate kinase: L3V59_16660.

Modules complete in this genome:
Valine/isoleucine biosynthesis, pyruvate => valine / 2-oxobutanoate => isoleucine (M00019)
Pyrimidine degradation, uracil => beta-alanine, thymine => 3-aminoisobutanoate (M00046)
Pantothenate biosynthesis, valine/L-aspartate => pantothenate (M00119)
Coenzyme A biosynthesis, pantothenate => CoA (M00120)
